Organism: Dioscorea dumetorum
Source: MapMan bin assignment (PLAZA 5.0)

Genes assigned to this bin (7):
DDU565G0373, DDU389G0018, DDU095G0016, DDU823G0007, DDU391G0007, DDU500G0293, DDU801G0154

MapMan bin: Protein biosynthesis > translation elongation > eEF5 poly-P/G elongation factor activity > poly-P/G elongation factor (eEF5/eIF5A)
Identifier: 17.5.3.1
Parent bin: Protein biosynthesis > translation elongation > eEF5 poly-P/G elongation factor activity
